Organism: Actinomycetospora corticicola. Proteins placed by automatic annotation (unreviewed entries).

Member: glycine hydroxymethyltransferase (EC 2.1.2.1). Genes: glyA (BJ983_002235, A0A7Y9DV70), glyA (BJ983_002979, A0A7Y9J645)
  (6R)-5,10-methylene-5,6,7,8-tetrahydrofolate + glycine + H2O = (6S)-5,6,7,8-tetrahydrofolate + L-serine [RHEA:15481]
Member: methylenetetrahydrofolate reductase (NADH) (EC 1.5.1.54); methylenetetrahydrofolate reductase [NAD(P)H] (EC 1.5.1.20). Genes: BJ983_001952 (A0A7Y9DUT5)
  (6S)-5-methyl-5,6,7,8-tetrahydrofolate + NAD(+) = (6R)-5,10-methylene-5,6,7,8-tetrahydrofolate + NADH + H(+) [RHEA:19821]
Member: formate--tetrahydrofolate ligase (EC 6.3.4.3). Genes: fhs (BJ983_004703, A0A7Y9J815)
  (6S)-5,6,7,8-tetrahydrofolate + formate + ATP = (6R)-10-formyltetrahydrofolate + ADP + phosphate [RHEA:20221]
Member: methenyltetrahydrofolate cyclohydrolase (EC 3.5.4.9); methylenetetrahydrofolate dehydrogenase (NADP(+)) (EC 1.5.1.5). Genes: folD (BJ983_003722, A0A7Y9DY75)
  (6R)-5,10-methenyltetrahydrofolate + H2O = (6R)-10-formyltetrahydrofolate + H(+) [RHEA:23700]
  (6R)-5,10-methylene-5,6,7,8-tetrahydrofolate + NADP(+) = (6R)-5,10-methenyltetrahydrofolate + NADPH [RHEA:22812]
Other members. Genes: BJ983_002198 (A0A7Y9J5K1), BJ983_005066 (A0A7Y9J900)

Pathway: tetrahydrofolate interconversion (one-carbon metabolism) in Actinomycetospora corticicola.
